Lipid A biosynthesis in Thermoactinomyces vulgaris 2H

Genome GCF_005886755.1 (Bacilli); 1 of 9 orthologous groups present.

- LpxD, UDP-3-O-[3-hydroxymyristoyl] glucosamine N-acyltransferase (COG1044; EC 2.3.1.191): FA954_RS01965 (WP_037996691.1, 249 aa)
  a UDP-3-O-[(3R)-3-hydroxyacyl]-alpha-D-glucosamine + a (3R)-hydroxyacyl-[ACP] = a UDP-2-N,3-O-bis[(3R)-3-hydroxyacyl]-alpha-D-glucosamine + holo-[ACP] + H(+)
Not found in this genome: LpxA (COG1043), LpxC (COG0774), LpxB (COG0763), LpxK (COG1663), KdsA (COG2877), KdsB (COG1212), KdtA (COG1519), LpxP (COG1560)
